L-kynurenine degradation in Colletotrichum tanaceti

Class: Amino-acid degradation. Proteins placed by automatic annotation (unreviewed entries).

Sub-pathway: L-alanine and anthranilate from L-kynurenine
Step 1 of 1: kynureninase (EC 3.7.1.3). Genes: kyn-2 (CTA1_11876, A0A4U6XFW7), kyn-1 (CTA1_1776, A0A4U6XGF6)
  L-kynurenine + H2O = anthranilate + L-alanine + H(+) [RHEA:16813]
  3-hydroxy-L-kynurenine + H2O = 3-hydroxyanthranilate + L-alanine + H(+) [RHEA:25143]
